A KEGG organism pathway
Organism: Clostridium autoethanogenum (Prokaryotes > Bacteria > Clostridia > Clostridium)
Projected from a reference pathway through KEGG orthologs, so not all of it need apply to this organism.

Reaction sequence 1
1. Phosphatidate => CDP-diacylglycerol. CTP + Phosphatidate <=> Diphosphate + CDP-diacylglycerol (R01799, EC 2.7.7.41). Catalysed by phosphatidate cytidylyltransferase: CAETHG_3390.
2. CDP-diacylglycerol => Phosphatidylserine. CDP-diacylglycerol + L-Serine <=> CMP + Phosphatidylserine (R01800, EC 2.7.8.8). Catalysed by CDP-diacylglycerol---serine O-phosphatidyltransferase: pssA (CAETHG_2406).
3. Phosphatidylserine => Phosphatidylethanolamine. Phosphatidylserine <=> Phosphatidylethanolamine + CO2 (R02055, EC 4.1.1.65). Catalysed by phosphatidylserine decarboxylase: CAETHG_2188.

Further reactions
* 1,2-Diacyl-sn-glycerol => Phosphatidate. ATP + 1,2-Diacyl-sn-glycerol <=> ADP + Phosphatidate (R02240, EC 2.7.1.107). Catalysed by diacylglycerol kinase (ATP): CAETHG_2904.
* Phosphatidylcholine => Choline phosphate + 1,2-Diacyl-sn-glycerol. Phosphatidylcholine + H2O <=> 1,2-Diacyl-sn-glycerol + Choline phosphate (R01312, EC 3.1.4.3). Catalysed by phospholipase C: CAETHG_0300.
* 1-Acyl-sn-glycerol 3-phosphate => Phosphatidate. Phosphatidate + CoA <=> 1-Acyl-sn-glycerol 3-phosphate + Acyl-CoA (R02241, EC 2.3.1.51). Catalysed by 1-acyl-sn-glycerol-3-phosphate acyltransferase: CAETHG_1773, CAETHG_2750.
* sn-Glycerol 3-phosphate <=> Glycerone phosphate. sn-Glycerol 3-phosphate + FAD <=> Glycerone phosphate + FADH2 (R00848, EC 1.1.5.3). Catalysed by glycerol-3-phosphate dehydrogenase: CAETHG_1600.
* Phosphatidylethanolamine => Ethanolamine phosphate + 1,2-Diacyl-sn-glycerol. Phosphatidylethanolamine + H2O <=> 1,2-Diacyl-sn-glycerol + Ethanolamine phosphate (R02052, EC 3.1.4.3). Catalysed by phospholipase C: CAETHG_0300.
* CDP-diacylglycerol => Phosphatidylglycerophosphate. CDP-diacylglycerol + sn-Glycerol 3-phosphate <=> CMP + Phosphatidylglycerophosphate (R01801, EC 2.7.8.5). Catalysed by CDP-diacylglycerol---glycerol-3-phosphate 3-phosphatidyltransferase: CAETHG_1386, pgsA (CAETHG_3410).
* Phosphatidylglycerol => 1,2-Diacyl-sn-glycerol + 1,2-Diacyl-sn-glycerol. Phosphatidylglycerol + H2O <=> 1,2-Diacyl-sn-glycerol + sn-Glycerol 3-phosphate (R02027, EC 3.1.4.3). Catalysed by phospholipase C: CAETHG_0300.
* CDP-diacylglycerol + Phosphatidylglycerol => Cardiolipin. Phosphatidylglycerol + CDP-diacylglycerol <=> Cardiolipin + CMP (R02030, EC 2.7.8.41). Catalysed by cardiolipin synthase (CMP-forming): CAETHG_0642.
* Phosphatidylglycerol => Cardiolipin. 2 Phosphatidylglycerol <=> Cardiolipin + Glycerol (R07390, EC 2.7.8.-). Catalysed by cardiolipin synthase A/B: cls (CAETHG_2984), cls (CAETHG_0896).

The pathway described above: Glycerophospholipid metabolism - Clostridium autoethanogenum
KEGG pathway cah00564
Class: Metabolism > Lipid metabolism

Modules complete in this genome
* Phosphatidylethanolamine (PE) biosynthesis, PA => PS => PE (M00093)
